# Carbohydrate metabolism > oxidative pentose phosphate pathway > non-oxidative phase > transketolase

Organism: Marchantia polymorpha
Source: MapMan bin assignment (MapMan store resource 538)

Genes assigned to this bin (1):
- mapoly0013s0012

Identifier: 3.9.2.3
Parent bin: Carbohydrate metabolism > oxidative pentose phosphate pathway > non-oxidative phase
